Thymidylate biosynthesis in Herbinix luporum SD1D

Genome GCF_900070325.1 (Clostridia); 3 of 7 orthologous groups present.

- NrdD, Anaerobic ribonucleoside-triphosphate reductase (COG1328; EC 1.1.98.6): SD1D_RS02260 (WP_058257419.1, 791 aa)
  a ribonucleoside 5'-triphosphate + formate + H(+) = a 2'-deoxyribonucleoside 5'-triphosphate + CO2 + H2O
- Dut, dUTP pyrophosphatase (dUTPase) (COG0756; EC 3.6.1.23): SD1D_RS09650 (WP_058258718.1, 177 aa)
  dUTP + H2O = dUMP + diphosphate + H(+)
- ThyA, Thymidylate synthase (COG0207; EC 2.1.1.45): SD1D_RS02265 (WP_058257420.1, 281 aa)
  dUMP + (6R)-5,10-methylene-5,6,7,8-tetrahydrofolate = 7,8-dihydrofolate + dTMP
Not found in this genome: Dcd (COG0717), Dut2 (COG4508), ThyX (COG1351), Tmk (COG0125)
